Aminosugar metabolism in Eggerthella lenta 16A
Subsystem of AGORA2 Eggerthella lenta 16A, a genome-scale metabolic model of Eggerthella lenta 16A, version 2.01. It holds 14 reactions and 36 genes.

reaction | equation | compartment | EC | gene rule | PMID
AMANAPEr: N-acetylmannosamine 6-phosphate epimerase | N-acetyl-D-mannosamine 6-phosphate(2-) <-> N-acetyl-D-glucosamine 6-phosphate(2-) | cytosol | 5.1.3.9 | Eggerthella_lenta_16A.CDS.1346_CDS or Eggerthella_lenta_16A.CDS.1346 | -
AGDC: N-Acetylglucosamine-6-Phosphate Deacetylase | N-acetyl-D-glucosamine 6-phosphate(2-) + H2O -> Acetate + D-Glucosamine 6-phosphate | cytosol | 3.5.1.25 | Eggerthella_lenta_16A.CDS.1348 or Eggerthella_lenta_16A.CDS.1348_CDS | -
G6PDA: Glucosamine-6-Phosphate Deaminase | D-Glucosamine 6-phosphate + H2O -> D-Fructose 6-phosphate + Ammonium | cytosol | 3.5.99.6 | Eggerthella_lenta_16A.CDS.1349 or Eggerthella_lenta_16A.CDS.1349_CDS | -
GF6PTA: Glutamine-Fructose-6-Phosphate Transaminase | D-Fructose 6-phosphate + L-glutamine -> D-Glucosamine 6-phosphate + L-glutamate | cytosol | 2.6.1.16 | (Eggerthella_lenta_16A.CDS.2535 or Eggerthella_lenta_16A.CDS.2535_CDS) or (Eggerthella_lenta_16A.CDS.339 or Eggerthella_lenta_16A.CDS.339_CDS) | -
G4E: UDPglucosamine 4-epimerase | UDP-glucosamine <-> UDP-galactosamine | cytosol | - | Eggerthella_lenta_16A.CDS.3410 or Eggerthella_lenta_16A.CDS.3410_CDS | -
UAGDP: UDP-N-Acetylglucosamine Diphosphorylase | N-Acetyl-D-glucosamine 1-phosphate + H+ + UTP -> Diphosphate + UDP-N-acetyl-alpha-D-glucosamine(2-) | cytosol | 2.7.7.23 | (Eggerthella_lenta_16A.CDS.1018 or Eggerthella_lenta_16A.CDS.1018_CDS) and (Eggerthella_lenta_16A.CDS.1018 or Eggerthella_lenta_16A.CDS.1018_CDS) | -
UAG2E: UDP-N-acetylglucosamine 2-epimerase | UDP-N-acetyl-alpha-D-glucosamine(2-) <-> UDP-N-acetyl-D-mannosamine | cytosol | 5.1.3.14 | Eggerthella_lenta_16A.CDS.3094 or Eggerthella_lenta_16A.CDS.3464_CDS or Eggerthella_lenta_16A.CDS.3464 or Eggerthella_lenta_16A.CDS.3094_CDS | -
UACMAMAT: beta-1,4-N-acetylmannosaminyltransferase | UDP-N-acetyl-D-mannosamine + Undecaprenyl diphospho N-acetyl-glucosamine <-> N-Acetyl-beta-D-mannosaminyl-1,4-N-acetyl-D- glucosaminyldiphosphoundecaprenol + H+ + UDP | cytosol | 2.4.1.187 | Eggerthella_lenta_16A.CDS.3463_CDS or Eggerthella_lenta_16A.CDS.3463 | -
UAG2EMA: UDP-N-acetyl-D-glucosamine 2-epimerase (Hydrolysis) | H2O + UDP-N-acetyl-alpha-D-glucosamine(2-) <-> N-acetyl-D-mannosamine + H+ + UDP | cytosol | 3.2.1.183, 5.1.3.14, 5.1.3.7 | Eggerthella_lenta_16A.CDS.3464_CDS or Eggerthella_lenta_16A.CDS.3094_CDS or Eggerthella_lenta_16A.CDS.3464 or Eggerthella_lenta_16A.CDS.3094 | -
ACNAMS: N-acetylneuraminate synthase | N-acetyl-D-mannosamine + H2O + Phosphoenolpyruvate -> N-acetylneuraminate + phosphate | cytosol | 2.5.1.56, 4.1.3.19 | Eggerthella_lenta_16A.CDS.2154_CDS or Eggerthella_lenta_16A.CDS.3452 or Eggerthella_lenta_16A.CDS.3452_CDS or Eggerthella_lenta_16A.CDS.808 or Eggerthella_lenta_16A.CDS.808_CDS or Eggerthella_lenta_16A.CDS.2154 | -
CMPSAS: CMP Sialic Acid Synthase | N-acetylneuraminate + CTP -> CMP-N-acetyl-beta-neuraminate(2-) + Diphosphate | cytosol | 2.7.7.43 | Eggerthella_lenta_16A.CDS.2155 or Eggerthella_lenta_16A.CDS.807_CDS or Eggerthella_lenta_16A.CDS.3455_CDS or Eggerthella_lenta_16A.CDS.3455 or Eggerthella_lenta_16A.CDS.807 or Eggerthella_lenta_16A.CDS.2155_CDS | -
UAG4E: UDP-N-Acetylglucosamine 4-Epimerase | UDP-N-acetyl-alpha-D-glucosamine(2-) <-> UDP-N-acetyl-D-galactosamine(2-) | cytosol | 5.1.3.7 | Eggerthella_lenta_16A.CDS.3410 or Eggerthella_lenta_16A.CDS.3410_CDS | -
UAGCVT_r: UDP-N-acetylglucosamine 1-carboxyvinyltransferase (EC 2.5.1.7) | Phosphoenolpyruvate + UDP-N-acetyl-alpha-D-glucosamine(2-) <-> phosphate + UDP-N-acetyl-3-O-(1-carboxyvinyl)-D-glucosamine | cytosol | 2.5.1.7 | Eggerthella_lenta_16A.CDS.2596_CDS or Eggerthella_lenta_16A.CDS.2596 | -
UDPGALM: UDPgalactopyranose mutase | UDP-D-galactose(2-) -> UDP-D-galacto-1,4-furanose | cytosol | 5.4.99.9 | Eggerthella_lenta_16A.CDS.1462_CDS or Eggerthella_lenta_16A.CDS.1462 | -